Phenazine biosynthesis - Planococcus liqunii
KEGG pathway pliq00405
Organism: Planococcus liqunii (Prokaryotes > Bacteria > Bacilli > Planococcus)
Derived from the reference map by orthology, which does not show that the pathway is active here.
Only part of this genome's gene assignments is listed here.
Class: Metabolism > Biosynthesis of other secondary metabolites

## Reactions
- (5S,6S)-6-Amino-5-hydroxycyclohexa-1,3-diene-1-carboxylate <=> (1R,6S)-6-Amino-5-oxocyclohex-2-ene-1-carboxylate (R09707, EC 5.3.3.17). Catalysed by trans-2,3-dihydro-3-hydroxyanthranilate isomerase: QWY22_04905.
- Chorismate => Anthranilate. Chorismate + L-Glutamine <=> Anthranilate + Pyruvate + L-Glutamate (R00986, EC 4.1.3.27). Catalysed by anthranilate synthase component I: trpE (QWY22_01295); anthranilate synthase component II: QWY22_01300.
